Organism: Punica granatum
Source: MapMan bin assignment (PLAZA 5.0)

Sensor (5):
PGR142G3750, PGR083G1448, PGR119G0111, PGR102G2643, PGR042G1114

Sensor (61):
PGR044G2547 PGR004G0993 PGR031G2010 PGR102G1883 PGR042G1503 PGR004G0292 PGR004G1005 PGR042G1403 PGR083G0276 PGR042G1319 PGR102G1813 PGR083G2607 PGR083G0211 PGR042G0188 PGR083G1117 PGR083G2889 PGR083G2636 PGR102G2643 PGR083G2670 PGR102G1010 PGR031G0478 PGR044G1455 PGR083G0560 PGR004G2823 PGR004G1060
PGR042G1114 PGR031G2615 PGR119G1368 PGR102G2969 PGR142G3750 PGR083G0803 PGR142G3116 PGR044G1512 PGR004G1071 PGR142G2864 PGR083G1403 PGR142G3781 PGR044G1394 PGR119G2509 PGR004G1574 PGR031G1980 PGR044G0209 PGR083G1003 PGR004G1277 PGR031G0072 PGR004G2564 PGR083G1448 PGR083G2121 PGR102G2944 PGR031G1432
PGR031G3331 PGR142G4075 PGR142G2931 PGR102G2226 PGR102G0377 PGR119G1539 PGR031G1998 PGR119G0111 PGR044G0136 PGR004G2686 PGR042G0060

SnRK2-interacting sensor activities (6):
PGR004G1103, PGR083G0173, PGR042G1303, PGR142G1780, PGR142G3159, PGR083G2869

Sensor and kinase (20):
PGR042G1503 PGR119G1401 PGR042G1403 PGR083G2607 PGR142G3399 PGR142G1347 PGR083G1117 PGR142G1543 PGR004G0259 PGR119G1368 PGR004G1574 PGR004G0292 PGR044G1400 PGR083G2121 PGR102G2422 PGR119G1420 PGR004G2564 PGR042G3568 PGR031G3331 PGR102G0377

Sensor and kinase (1):
PGR142G1020

CBL-CIPK sensor and kinase complex (30):
PGR004G2841, PGR031G0295, PGR031G0620, PGR031G0658, PGR031G1703, PGR031G1767, PGR031G2171, PGR031G2582, PGR031G2830, PGR031G2966, PGR031G3003, PGR035G0005, PGR042G0841, PGR042G1243, PGR042G1508, PGR042G2843, PGR042G3146, PGR042G3188, PGR083G0720, PGR083G2081, PGR083G2738, PGR102G0118, PGR102G1111, PGR102G1154, PGR102G2197,
PGR119G0458, PGR119G2107, PGR142G0263, PGR142G0724, PGR142G4337

MapMan bin: Multi-process regulation > calcium-dependent signalling
Identifier: 27.7
Parent bin: Multi-process regulation
Child terms with annotated genes: Multi-process regulation > calcium-dependent signalling > calcium sensor (CaM) (5); Multi-process regulation > calcium-dependent signalling > calcium sensor (CML) (61); Multi-process regulation > calcium-dependent signalling > SnRK2-interacting calcium sensor activities (6); Multi-process regulation > calcium-dependent signalling > calcium sensor and kinase (CPK) (20); Multi-process regulation > calcium-dependent signalling > calcium sensor and kinase (CCaMK) (1); Multi-process regulation > calcium-dependent signalling > CBL-CIPK calcium sensor and kinase complex (30)
